# Peptidoglycan biosynthesis - Odoribacter splanchnicus
KEGG pathway osp00550
Organism: Odoribacter splanchnicus (Prokaryotes > Bacteria > Bacteroidota > Odoribacter)
Projected from a reference pathway through KEGG orthologs, so not all of it need apply to this organism.
Class: Metabolism > Glycan biosynthesis and metabolism

Reactions
UDP-N-acetyl-alpha-D-glucosamine => UDP-N-acetyl-3-(1-carboxyvinyl)-D-glucosamine. Phosphoenolpyruvate + UDP-N-acetyl-alpha-D-glucosamine <=> UDP-N-acetyl-3-(1-carboxyvinyl)-D-glucosamine + Orthophosphate (R00660, EC 2.5.1.7). Catalysed by UDP-N-acetylglucosamine 1-carboxyvinyltransferase: Odosp_3104.
UDP-N-acetyl-3-(1-carboxyvinyl)-D-glucosamine => UDP-N-acetylmuramate. UDP-N-acetylmuramate + NAD+ <=> UDP-N-acetyl-3-(1-carboxyvinyl)-D-glucosamine + NADH + H+ (R03191, EC 1.3.1.98). Catalysed by UDP-N-acetylmuramate dehydrogenase: Odosp_3524.
UDP-N-acetylmuramate => UDP-N-acetylmuramoyl-L-alanine. ATP + UDP-N-acetylmuramate + L-Alanine <=> ADP + Orthophosphate + UDP-N-acetylmuramoyl-L-alanine (R03193, EC 6.3.2.8). Catalysed by UDP-N-acetylmuramate--alanine ligase: Odosp_1346.
UDP-N-acetylmuramoyl-L-alanine => UDP-N-acetylmuramoyl-L-alanyl-D-glutamate. ATP + UDP-N-acetylmuramoyl-L-alanine + D-Glutamate <=> ADP + Orthophosphate + UDP-N-acetylmuramoyl-L-alanyl-D-glutamate (R02783, EC 6.3.2.9). Catalysed by UDP-N-acetylmuramoylalanine--D-glutamate ligase: Odosp_1349.
UDP-N-acetylmuramoyl-L-alanyl-gamma-D-glutamyl-L-lysine + D-Alanyl-D-alanine => UDPMurNAc(oyl-L-Ala-D-gamma-Glu-L-Lys-D-Ala-D-Ala). ATP + UDP-N-acetylmuramoyl-L-alanyl-gamma-D-glutamyl-L-lysine + D-Alanyl-D-alanine <=> ADP + Orthophosphate + UDPMurNAc(oyl-L-Ala-D-gamma-Glu-L-Lys-D-Ala-D-Ala) (R04573, EC 6.3.2.10). Catalysed by Alr-MurF fusion protein: Odosp_3305; UDP-N-acetylmuramoyl-tripeptide--D-alanyl-D-alanine ligase: Odosp_2176.
UDPMurNAc(oyl-L-Ala-D-gamma-Glu-L-Lys-D-Ala-D-Ala) + di-trans,poly-cis-Undecaprenyl phosphate => MurAc(oyl-L-Ala-D-gamma-Glu-L-Lys-D-Ala-D-Ala)-diphospho-undecaprenol. UDPMurNAc(oyl-L-Ala-D-gamma-Glu-L-Lys-D-Ala-D-Ala) + di-trans,poly-cis-Undecaprenyl phosphate <=> UMP + MurAc(oyl-L-Ala-D-gamma-Glu-L-Lys-D-Ala-D-Ala)-diphospho-undecaprenol (R05629, EC 2.7.8.13). Catalysed by phospho-N-acetylmuramoyl-pentapeptide-transferase: Odosp_1350.
MurAc(oyl-L-Ala-D-gamma-Glu-L-Lys-D-Ala-D-Ala)-diphospho-undecaprenol => Undecaprenyl-diphospho-N-acetylmuramoyl-(N-acetylglucosamine)-L-alanyl-gamma-D-glutamyl-L-lysyl-D-alanyl-D-alanine. MurAc(oyl-L-Ala-D-gamma-Glu-L-Lys-D-Ala-D-Ala)-diphospho-undecaprenol + UDP-N-acetyl-alpha-D-glucosamine <=> Undecaprenyl-diphospho-N-acetylmuramoyl-(N-acetylglucosamine)-L-alanyl-gamma-D-glutamyl-L-lysyl-D-alanyl-D-alanine + UDP (R05662, EC 2.4.1.227). Catalysed by UDP-N-acetylglucosamine--N-acetylmuramyl-(pentapeptide) pyrophosphoryl-undecaprenol N-acetylglucosamine transferase: Odosp_1347.
UDP-N-acetylmuramoyl-L-alanyl-D-glutamate => UDP-N-acetylmuramoyl-L-alanyl-gamma-D-glutamyl-meso-2,6-diaminopimelate. ATP + UDP-N-acetylmuramoyl-L-alanyl-D-glutamate + meso-2,6-Diaminoheptanedioate <=> ADP + Orthophosphate + UDP-N-acetylmuramoyl-L-alanyl-gamma-D-glutamyl-meso-2,6-diaminopimelate (R02788, EC 6.3.2.13). Catalysed by UDP-N-acetylmuramoyl-L-alanyl-D-glutamate--2,6-diaminopimelate ligase: Odosp_1351.
UDP-N-acetylmuramoyl-L-alanyl-gamma-D-glutamyl-meso-2,6-diaminopimelate + D-Alanyl-D-alanine => UDP-N-acetylmuramoyl-L-alanyl-D-glutamyl-6-carboxy-L-lysyl-D-alanyl-D-alanine. ATP + UDP-N-acetylmuramoyl-L-alanyl-gamma-D-glutamyl-meso-2,6-diaminopimelate + D-Alanyl-D-alanine <=> ADP + Orthophosphate + UDP-N-acetylmuramoyl-L-alanyl-D-glutamyl-6-carboxy-L-lysyl-D-alanyl-D-alanine (R04617, EC 6.3.2.10). Catalysed by Alr-MurF fusion protein: Odosp_3305; UDP-N-acetylmuramoyl-tripeptide--D-alanyl-D-alanine ligase: Odosp_2176.
UDP-N-acetylmuramoyl-L-alanyl-D-glutamyl-6-carboxy-L-lysyl-D-alanyl-D-alanine + di-trans,poly-cis-Undecaprenyl phosphate => Undecaprenyl-diphospho-N-acetylmuramoyl-L-alanyl-D-glutamyl-meso-2,6-diaminopimeloyl-D-alanyl-D-alanine. UDP-N-acetylmuramoyl-L-alanyl-D-glutamyl-6-carboxy-L-lysyl-D-alanyl-D-alanine + di-trans,poly-cis-Undecaprenyl phosphate <=> UMP + Undecaprenyl-diphospho-N-acetylmuramoyl-L-alanyl-D-glutamyl-meso-2,6-diaminopimeloyl-D-alanyl-D-alanine (R05630, EC 2.7.8.13). Catalysed by phospho-N-acetylmuramoyl-pentapeptide-transferase: Odosp_1350.
Undecaprenyl-diphospho-N-acetylmuramoyl-L-alanyl-D-glutamyl-meso-2,6-diaminopimeloyl-D-alanyl-D-alanine => Undecaprenyl-diphospho-N-acetylmuramoyl-(N-acetylglucosamine)-L-alanyl-D-glutamyl-meso-2,6-diaminopimeloyl-D-alanyl-D-alanine. Undecaprenyl-diphospho-N-acetylmuramoyl-L-alanyl-D-glutamyl-meso-2,6-diaminopimeloyl-D-alanyl-D-alanine + UDP-N-acetyl-alpha-D-glucosamine <=> Undecaprenyl-diphospho-N-acetylmuramoyl-(N-acetylglucosamine)-L-alanyl-D-glutamyl-meso-2,6-diaminopimeloyl-D-alanyl-D-alanine + UDP (R05032, EC 2.4.1.227). Catalysed by UDP-N-acetylglucosamine--N-acetylmuramyl-(pentapeptide) pyrophosphoryl-undecaprenol N-acetylglucosamine transferase: Odosp_1347.
UDP-N-acetyl-3-(1-carboxyvinyl)-D-glucosamine => UDP-N-acetylmuramate. UDP-N-acetylmuramate + NADP+ <=> UDP-N-acetyl-3-(1-carboxyvinyl)-D-glucosamine + NADPH + H+ (R03192, EC 1.3.1.98). Catalysed by UDP-N-acetylmuramate dehydrogenase: Odosp_3524.
D-Alanine <=> D-Alanyl-D-alanine. ATP + 2 D-Alanine <=> ADP + Orthophosphate + D-Alanyl-D-alanine (R01150, EC 6.3.2.4). Catalysed by D-alanine-D-alanine ligase: Odosp_3288.
trans,trans-Farnesyl diphosphate => di-trans,poly-cis-Undecaprenyl diphosphate. trans,trans-Farnesyl diphosphate + 8 Isopentenyl diphosphate <=> di-trans,poly-cis-Undecaprenyl diphosphate + 8 Diphosphate (R06447, EC 2.5.1.31). Catalysed by undecaprenyl diphosphate synthase: Odosp_2152.
di-trans,poly-cis-Undecaprenyl diphosphate => di-trans,poly-cis-Undecaprenyl phosphate. di-trans,poly-cis-Undecaprenyl diphosphate + H2O <=> di-trans,poly-cis-Undecaprenyl phosphate + Orthophosphate (R05627, EC 3.6.1.27). Catalysed by undecaprenyl-diphosphatase: Odosp_3222; undecaprenyl-diphosphatase: Odosp_0853.

Other genes on the map
Odosp_0883: Peptidoglycan glycosyltransferase [K05366; EC 2.4.99.28, 3.4.16.4]
Odosp_2756: Peptidoglycan glycosyltransferase [K05366; EC 2.4.99.28, 3.4.16.4]
Odosp_1578: penicillin-binding protein 1C [K05367; EC 2.4.99.28]
Odosp_1348: cell cycle protein [K03588; EC 2.4.99.28]
Odosp_0732: rod shape-determining protein RodA [K05837; EC 2.4.99.28]
Odosp_0731: penicillin-binding protein 2 [K05515; EC 3.4.16.4]
Odosp_1352: Peptidoglycan glycosyltransferase [K03587; EC 3.4.16.4]
Odosp_1335: D-alanyl-D-alaninecarboxypeptidase/D-alanyl-D-alanine-endopeptidase [K07259; EC 3.4.16.4, 3.4.21.-]
